TRNA-queuosine biosynthesis in Ostreibacterium oceani

Class: tRNA modification. Proteins placed by automatic annotation (unreviewed entries).

Member: preQ1 synthase (EC 1.7.1.13). Genes: queF (GCU85_01140, A0A6N7EW64)
  7-aminomethyl-7-carbaguanine + 2 NADP(+) = 7-cyano-7-carbaguanine + 2 NADPH + 3 H(+) [RHEA:13409]
Member: tRNA-guanosine(34) preQ1 transglycosylase (EC 2.4.2.29). Genes: tgt (GCU85_02850, A0A6N7F1E6)
  7-aminomethyl-7-carbaguanine + guanosine(34) in tRNA = 7-aminomethyl-7-carbaguanosine(34) in tRNA + guanine [RHEA:24104]
Member: S-adenosylmethionine:tRNA ribosyltransferase-isomerase (EC 2.4.99.17). Genes: queA (GCU85_02475, A0A6N7ESS7)
  7-aminomethyl-7-carbaguanosine(34) in tRNA + S-adenosyl-L-methionine = epoxyqueuosine(34) in tRNA + adenine + L-methionine + 2 H(+) [RHEA:32155]
